Pathway: Caprolactam degradation - Ochrobactrum sp. MT180101
KEGG pathway ocr00930
Organism: Ochrobactrum sp. MT180101 (Prokaryotes > Bacteria > Alphaproteobacteria > Ochrobactrum)
The steps and any description are KEGG's general ones. This genome's genes are matched to them by orthology.
Class: Metabolism > Xenobiotics biodegradation and metabolism

Reactions:
epsilon-Caprolactone => 6-Hydroxyhexanoic acid. epsilon-Caprolactone + H2O <=> 6-Hydroxyhexanoic acid (R03751, EC 3.1.1.17). Catalysed by gluconolactonase: HGK82_22020.
Adipyl-CoA => 5-Carboxy-2-pentenoyl-CoA. Adipyl-CoA + FAD <=> 5-Carboxy-2-pentenoyl-CoA + FADH2 (R06943, EC 1.3.99.-). Catalysed by acyl-CoA dehydrogenase: HGK82_24220.
5-Carboxy-2-pentenoyl-CoA => (3S)-3-Hydroxyadipyl-CoA. 5-Carboxy-2-pentenoyl-CoA + H2O <=> (3S)-3-Hydroxyadipyl-CoA (R06942, EC 4.2.1.17). Catalysed by enoyl-CoA hydratase: HGK82_12405; 3-hydroxyacyl-CoA dehydrogenase / enoyl-CoA hydratase / 3-hydroxybutyryl-CoA epimerase: HGK82_22905.
(3S)-3-Hydroxyadipyl-CoA => 3-Oxoadipyl-CoA. (3S)-3-Hydroxyadipyl-CoA + NAD+ <=> 3-Oxoadipyl-CoA + NADH + H+ (R06941, EC 1.1.1.35). Catalysed by 3-hydroxyacyl-CoA dehydrogenase / enoyl-CoA hydratase / 3-hydroxybutyryl-CoA epimerase: HGK82_22905.
